A KEGG organism pathway
Organism: Trichechus manatus latirostris (Florida manatee) (Eukaryotes > Animals > Mammals > other Eutheria)
Projected from a reference pathway through KEGG orthologs, so not all of it need apply to this organism.

Interactions and regulation (reference wiring, genes placed by orthology)
Key: -> activation, -| inhibition, => induced expression, =| repressed expression, --- binding, -+- dissociation, ..> indirect effect, -/- lost interaction, ... state change.
LAMC3 group (LAMC3, LAMB4, LAMA1, LAMA2, LAMA3, LAMA5, LAMA4, LAMB1, LAMB2, LAMB3, LAMC1, LAMC2, 101342634 [LAMB1]) -> the complex of ITGB1 + ITGA3
VCAM1 -> the complex of 101342329 [ITGA9] + ITGB1
FN1 -> the complex of ITGB1 + ITGA5
FN1 -> the complex of ITGAV + ITGB1
COL1A2 group (COL1A2, COL1A1, COL2A1, COL4A1, COL4A2, COL4A6, COL4A5, COL4A3, COL4A4, COL6A2, COL6A3, COL6A1, COL6A6, COL9A3, COL9A2, COL9A1, 101359051 [COL6A], 105756545 [COL6A]) -> the complex of ITGB1 + ITGA1
LAMC3 group -> the complex of ITGB1 + ITGA1
COL1A2 group -> the complex of ITGA2 + ITGB1
LAMC3 group -> the complex of ITGA2 + ITGB1
CHAD -> the complex of ITGA2 + ITGB1
RELN -> the complex of ITGB1 + ITGA3
COMP group (COMP, THBS4, THBS3, THBS2, THBS1) -> the complex of ITGB1 + ITGA3
LAMC3 group -> the complex of ITGB1 + ITGA6
SPP1 -> the complex of 101342329 [ITGA9] + ITGB1
TNN group (TNN, TNR, TNXB, TNC) -> the complex of 101342329 [ITGA9] + ITGB1
VCAM1 -> the complex of ITGB1 + ITGA4
MADCAM1 -> the complex of ITGB1 + ITGA4
CDH1 -> the complex of ITGAE + ITGB7
ICAM1/ICAM2/ICAM3 -> the complex of ITGAL + ITGB2
C3 -> the complex of 101357920 [ITGAM] + ITGB2
ICAM1 -> the complex of 101357920 [ITGAM] + ITGB2
FGA/FGB/FGG -> the complex of 101357920 [ITGAM] + ITGB2
FN1 -> the complex of ITGA8 + ITGB1
VTN -> the complex of ITGA8 + ITGB1
TNN group -> the complex of ITGA8 + ITGB1
FBN1 -> the complex of ITGB1 + ITGA5
DSPP -> the complex of ITGB1 + ITGA5
SPP1 -> the complex of ITGB1 + ITGA5
COMP group -> the complex of ITGB1 + ITGA5
SPP1 -> the complex of ITGAV + ITGB1
VTN -> the complex of ITGAV + ITGB1
VTN -> the complex of ITGAV + ITGB3
FN1 -> the complex of ITGAV + ITGB3
VWF -> the complex of ITGAV + ITGB3
SPP1 -> the complex of ITGAV + ITGB3
COL1A2 group -> the complex of ITGA10 + ITGB1
COL1A2 group -> the complex of ITGA11 + ITGB1
LAMC3 group -> the complex of ITGB1 + ITGA7
LAMC3 group -> the complex of ITGA6 + ITGB4
FN1 -> the complex of ITGA4 + ITGB7
FN1 -> the complex of ITGB1 + ITGA4
SPP1 -> the complex of ITGB1 + ITGA4
COMP group -> the complex of ITGB1 + ITGA4
MADCAM1 -> the complex of ITGA4 + ITGB7
VCAM1 -> the complex of ITGA4 + ITGB7
C3 -> the complex of ITGAX + ITGB2
ICAM1 -> the complex of ITGAX + ITGB2
FGA/FGB/FGG -> the complex of ITGAX + ITGB2
ICAM3 -> the complex of 101358436 [ITGAD] + ITGB2
VCAM1 -> the complex of 101358436 [ITGAD] + ITGB2
FGA/FGB/FGG -> the complex of 101358436 [ITGAD] + ITGB2
the complex of NPNT + FRAS1 -> the complex of ITGA8 + ITGB1
FN1 -> the complex of ITGA2B + ITGB3
VWF -> the complex of ITGA2B + ITGB3
COMP group -> the complex of ITGA2B + ITGB3
FGA/FGB/FGG -> the complex of ITGA2B + ITGB3
COMP group -> the complex of ITGAV + ITGB3
VTN -> the complex of ITGAV + ITGB5
IBSP -> the complex of ITGAV + ITGB5
SPP1 -> the complex of ITGAV + ITGB5
DMP1 -> the complex of ITGAV + ITGB3
FGA/FGB/FGG -> the complex of ITGAV + ITGB3
TGFB1 -> the complex of ITGAV + ITGB5
SPP1 -> the complex of ITGA4 + ITGB7
FN1 -> the complex of 101358436 [ITGAD] + ITGB2
VTN -> the complex of ITGA2B + ITGB3
FN1 -> the complex of ITGB6 + ITGAV
TNN group -> the complex of ITGB6 + ITGAV
FN1 -> the complex of ITGB8 + ITGAV
DSPP -> the complex of ITGB6 + ITGAV
TGFB1 -> the complex of ITGB6 + ITGAV
TGFB1 -> the complex of ITGB8 + ITGAV
CHAD group (LAMC3, CHAD, COL1A2, COL1A1, COL2A1, COL4A1, COL4A2, COL4A6, COL4A5, COL4A3, COL4A4, COL6A2, COL6A3, COL6A1, COL6A6, COL9A3, COL9A2, COL9A1, COMP, THBS4, THBS3, THBS2, DMP1, DSPP, FBN1, FGA, FGB, FGG, LAMB4, FN1, NPNT, LAMA1, LAMA2, TNN, TNR, TNXB, TNC, IBSP, ICAM1, ICAM2, ICAM3, LAMA3, LAMA5, LAMA4, LAMB1, LAMB2, LAMB3, LAMC1, LAMC2, RELN, SPP1, TGFB1, THBS1, C3, VCAM1, VTN, VWF, FRAS1, MADCAM1, CDH1, 101359051 [COL6A], 105756545 [COL6A], 101342634 [LAMB1]) -> the complex of ITGB1 group (ITGB1, ITGB2, ITGB3, ITGB4, ITGB5, ITGB6, ITGB7, ITGB8) + ITGA11 group (ITGA11, ITGA6, ITGA1, ITGA2, ITGA2B, ITGA3, ITGA4, ITGA5, ITGA7, ITGAE, ITGAL, ITGAV, ITGAX, ITGA10, ITGA8, 101342329 [ITGA9], 101358436 [ITGAD], 101357920 [ITGAM])
the complex of ITGB1 group + ITGA11 group -> FLNA/FLNB; TLN2/TLN1; VCL; PXN; ACTN4/ACTN1; FERMT2/FERMT1/FERMT3; ILK; PTK2; SRC
PXN -> ACTG1/ACTB
VCL -> ACTG1/ACTB
TLN2/TLN1 -> ACTG1/ACTB
FLNA/FLNB -> ACTG1/ACTB
ILK -> ACTG1/ACTB; ARHGEF6
ARHGEF6 -> RAC1/RAC2/RAC3; CDC42
CDC42 -> ACTG1/ACTB (indirect effect)
RAC1/RAC2/RAC3 -> ACTG1/ACTB (indirect effect)
ACTN4/ACTN1 -> ACTG1/ACTB
SRC -> PIK3R2 group (PIK3R2, PIK3R1, PIK3R3, PIK3CA, PIK3CB, PIK3CD)
PIK3R2 group -> AKT3/AKT2/AKT1 (indirect effect)
AKT3/AKT2/AKT1 -> MTOR (phosphorylation)
PTK2 -> PIK3R2 group
ILK -| GSK3B (phosphorylation)
ILK -> AKT3/AKT2/AKT1 (phosphorylation)
GSK3B -| CTNNB1 (phosphorylation)
CTNNB1 -> CCND1/CCND2/CCND3 (indirect effect)
EGF group (EGF, VEGFD, VEGFC, HGF, IGF1, PDGFA, PDGFB, PGF, PDGFC, PDGFD, VEGFA, VEGFB) -> EGFR group (EGFR, ERBB2, FLT1, FLT4, KDR, MET, PDGFRA, PDGFRB, 101355333 [IGF1R])
EGFR group --- NCK2

Genes
PIK3CA (101346849): phosphatidylinositol 4,5-bisphosphate 3-kinase catalytic subunit alpha isoform isoform X1 [K00922; EC 2.7.1.153]
PIK3CB (101358678): phosphatidylinositol 4,5-bisphosphate 3-kinase catalytic subunit beta isoform isoform X1 [K00922; EC 2.7.1.153]
PIK3CD (101359658): phosphatidylinositol 4,5-bisphosphate 3-kinase catalytic subunit delta isoform isoform X2 [K00922; EC 2.7.1.153]
CTNNB1 (101351897): catenin beta 1 [K02105]
PIK3R2 (101343804): phosphatidylinositol 3-kinase regulatory subunit beta [K02649]
PIK3R1 (101347746): phosphatidylinositol 3-kinase regulatory subunit alpha isoform X1 [K02649]
PIK3R3 (101351035): phosphatidylinositol 3-kinase regulatory subunit gamma [K02649]
GSK3B (101349186): glycogen synthase kinase 3 beta [K03083; EC 2.7.11.26]
VWF (101349323): von Willebrand factor [K03900]
FGA (101355966): fibrinogen alpha chain [K03903]
FGB (101342093): fibrinogen beta chain [K03904]
FGG (101341660): fibrinogen gamma chain [K03905]
C3 (101350977): complement C3 [K03990]
EGF (101355971): epidermal growth factor [K04357]
PDGFA (101344666): platelet-derived growth factor subunit A [K04359]
EGFR (101356822): epidermal growth factor receptor [K04361; EC 2.7.10.1]
PDGFRA (101348884): platelet-derived growth factor receptor alpha [K04363; EC 2.7.10.1]
RAC1 (101356054): ras-related C3 botulinum toxin substrate 1 [K04392]
CDC42 (101361943): cell division control protein 42 homolog isoform X1 [K04393]
FLNA (101344096): filamin-A [K04437]
AKT3 (101350197): RAC serine/threonine-protein kinase [K04456; EC 2.7.11.1]
AKT2 (101356099): RAC serine/threonine-protein kinase [K04456; EC 2.7.11.1]
AKT1 (101360493): RAC serine/threonine-protein kinase [K04456; EC 2.7.11.1]
CCND1 (101359745): G1/S-specific cyclin-D1 [K04503]
COMP (101348197): cartilage oligomeric matrix protein [K04659]
THBS4 (101352874): thrombospondin-4 [K04659]
THBS3 (101352934): thrombospondin-3 isoform X1 [K04659]
THBS2 (101358103): thrombospondin-2 [K04659]
ERBB2 (101354844): receptor tyrosine-protein kinase erbB-2 [K05083; EC 2.7.10.1]
101355333: insulin-like growth factor 1 receptor [K05087; EC 2.7.10.1]
PDGFRB (101360003): platelet-derived growth factor receptor beta [K05089; EC 2.7.10.1]
FLT1 (101352737): vascular endothelial growth factor receptor 1 [K05096; EC 2.7.10.1]
FLT4 (101340931): vascular endothelial growth factor receptor 3 [K05097; EC 2.7.10.1]
KDR (101348626): vascular endothelial growth factor receptor 2 isoform X1 [K05098; EC 2.7.10.1]
MET (101345595): proto-oncogene tyrosine-protein kinase Met [K05099; EC 2.7.10.1]
VEGFA (101341920): vascular endothelial growth factor A [K05448]
VEGFD (101344331): vascular endothelial growth factor D [K05449]
VEGFC (101360380): vascular endothelial growth factor C [K05449]
PDGFC (101358075): platelet-derived growth factor C isoform X1 [K05450]
PDGFD (101360702): platelet-derived growth factor D [K05450]
IGF1 (101361934): insulin-like growth factor 1 [K05459]
HGF (101344799): hepatocyte growth factor isoform X3 [K05460]
LAMC1 (101360306): laminin subunit gamma-1 [K05635]
101342634: LOW QUALITY PROTEIN: laminin subunit beta-1-like [K05636]
LAMB1 (101351432): laminin subunit beta-1 [K05636]
LAMA1 (101347367): laminin subunit alpha-1 [K05637]
LAMA2 (101356509): laminin subunit alpha-2 [K05637]
CDH1 (101350182): cadherin 1, type 1, E-cadherin [K05689]
ACTG1 (101344372): actin, cytoplasmic 2 [K05692]
ACTB (101358156): actin, cytoplasmic 1 [K05692]
ACTN4 (101351810): alpha-actinin-4 [K05699]
ACTN1 (101359687): alpha-actinin-1 isoform X3 [K05699]
VCL (101350153): vinculin [K05700]
SRC (101342555): proto-oncogene tyrosine-protein kinase Src [K05704; EC 2.7.10.2]
FN1 (101361092): fibronectin isoform X3 [K05717]
ITGAL (101355641): integrin alpha-L [K05718]
ITGB1 (101360881): integrin beta-1 [K05719]
PTK2 (101351714): focal adhesion kinase 1 [K05725; EC 2.7.10.2]
ARHGEF6 (101354095): rho guanine nucleotide exchange factor 6 isoform X1 [K05729]
PXN (101359554): paxillin isoform X1 [K05760]
COL1A2 (101341020): collagen alpha-2(I) chain isoform X2 [K06236]
COL1A1 (101354262): collagen alpha-1(I) chain [K06236]
COL4A1 (101345305): collagen alpha-1(IV) chain [K06237]
COL4A2 (101345564): collagen alpha-2(IV) chain [K06237]
COL4A6 (101349706): collagen alpha-6(IV) chain [K06237]
COL4A5 (101349964): collagen alpha-5(IV) chain isoform X2 [K06237]
COL4A3 (101355897): collagen alpha-3(IV) chain [K06237]
COL4A4 (101358346): collagen alpha-4(IV) chain [K06237]
COL6A2 (101341513): collagen alpha-2(VI) chain [K06238]
COL6A3 (101344163): collagen alpha-3(VI) chain [K06238]
COL6A1 (101347197): collagen alpha-1(VI) chain [K06238]
101359051: collagen alpha-4(VI) chain-like [K06238]
COL6A6 (101359739): collagen alpha-6(VI) chain [K06238]
105756545: LOW QUALITY PROTEIN: collagen alpha-5(VI) chain [K06238]
LAMA3 (101356677): laminin subunit alpha-3 isoform X1 [K06240]
LAMA5 (101357684): laminin subunit alpha-5 [K06240]
LAMA4 (101352772): laminin subunit alpha-4 [K06241]
LAMB2 (101354877): laminin subunit beta-2 [K06243]
LAMB3 (101340544): laminin subunit beta-3 [K06244]
LAMB4 (101360165): LOW QUALITY PROTEIN: laminin subunit beta-4 [K06245]
LAMC2 (101360565): laminin subunit gamma-2 [K06246]
LAMC3 (101342240): laminin subunit gamma-3 [K06247]
CHAD (101353058): chondroadherin [K06248]
RELN (101361669): reelin [K06249; EC 3.4.21.-]
SPP1 (101343228): osteopontin [K06250]
VTN (101356068): vitronectin [K06251]
TNN (101346466): tenascin-N isoform X1 [K06252]
TNR (101347147): tenascin-R isoform X1 [K06252]
TNXB (101352437): tenascin-X isoform X1 [K06252]
TNC (101355074): tenascin [K06252]
IBSP (101341045): bone sialoprotein 2 [K06253]
TLN2 (101348675): talin-2 [K06271]
TLN1 (101352866): talin-1 [K06271]
ILK (101346618): integrin-linked kinase [K06272; EC 2.7.11.1]
101357920: integrin alpha-M isoform X2 [K06461]
ITGAX (101358184): integrin alpha X [K06462]
ITGB2 (101349050): integrin beta-2 [K06464]
ITGA2B (101348507): integrin alpha-IIb [K06476]
ITGA1 (101348015): integrin alpha-1 [K06480]
ITGA2 (101358848): integrin alpha-2 [K06481]
ITGA3 (101356045): integrin alpha-3 [K06482]
ITGA4 (101351755): integrin alpha-4 [K06483]
ITGA5 (101340808): integrin alpha-5 [K06484]
ITGA6 (101342079): integrin alpha-6 isoform X1 [K06485]
ICAM3 (101342759): intercellular adhesion molecule 3 [K06486]
ITGAV (101356496): integrin alpha-V isoform X1 [K06487]
ICAM1 (101343257): intercellular adhesion molecule 1 [K06490]
ITGB3 (101359355): integrin beta-3 [K06493]
ICAM2 (101352703): intercellular adhesion molecule 2 isoform X1 [K06523]
ITGAE (101343772): integrin alpha E [K06524]
ITGB4 (101357545): integrin beta-4 isoform X2 [K06525]
VCAM1 (101345146): vascular cell adhesion protein 1 isoform X1 [K06527]
ITGA7 (101359730): integrin alpha-7 isoform X1 [K06583]
ITGA8 (101345639): integrin alpha-8 [K06584]
101342329: integrin alpha-9 [K06585]
ITGA10 (101352987): integrin alpha-10 isoform X1 [K06586]
ITGA11 (101353305): LOW QUALITY PROTEIN: integrin alpha-11 [K06587]
ITGB5 (101345527): integrin beta-5 [K06588]
ITGB6 (101360058): integrin beta-6 isoform X1 [K06589]
ITGB7 (101357623): integrin beta-7 isoform X1 [K06590]
ITGB8 (101355358): integrin beta-8 [K06591]
101358436: integrin alpha D [K06594]
MADCAM1 (101359467): LOW QUALITY PROTEIN: mucosal addressin cell adhesion molecule 1 [K06779]
NPNT (101341414): nephronectin [K06824]
FBN1 (101355639): fibrillin-1 [K06825]
MTOR (101343808): serine/threonine-protein kinase mTOR [K07203; EC 2.7.11.1]
RAC2 (101355428): Ras-related C3 botulinum toxin substrate 2 [K07860]
RAC3 (101360313): Ras-related C3 botulinum toxin substrate 3 [K07861]
COL9A3 (101344924): collagen alpha-3(IX) chain [K08131]
COL9A2 (101352859): collagen alpha-2(IX) chain [K08131]
COL9A1 (101358160): collagen alpha-1(IX) chain [K08131]
CCND2 (101351510): G1/S-specific cyclin-D2 isoform X1 [K10151]
CCND3 (101351688): G1/S-specific cyclin-D3 isoform X1 [K10152]
TGFB1 (101342543): transforming growth factor beta-1 isoform X2 [K13375]
THBS1 (101344047): thrombospondin-1 [K16857]
VEGFB (101352912): vascular endothelial growth factor B [K16858]
PGF (101355158): placenta growth factor isoform X1 [K16859]
FERMT1 (101351257): kindlin 1 [K17082]
FERMT2 (101345687): kindlin 2 [K17083]
FERMT3 (101353333): kindlin 3 [K17084]
PDGFB (101344115): platelet-derived growth factor subunit B [K17386]
COL2A1 (101343281): collagen alpha-1(II) chain [K19719]
NCK2 (101356005): NCK adaptor protein 2 [K19862]
DMP1 (101341297): dentin matrix acidic phosphoprotein 1 [K23328]
FRAS1 (101357824): extracelluar matrix protein FRAS1 [K23379]
DSPP (101341709): dentin sialophosphoprotein [K23573]
FLNB (101361822): filamin-B [K27392]

This pathway is Integrin signaling - Trichechus manatus latirostris (Florida manatee).
KEGG pathway tmu04518
